Pathway: Biotin metabolism - Campylobacter ornithocola
KEGG pathway coj00780
Organism: Campylobacter ornithocola (Prokaryotes > Bacteria > Campylobacterota > Campylobacter)
The steps and any description are KEGG's general ones. This genome's genes are matched to them by orthology.
Class: Metabolism > Metabolism of cofactors and vitamins

Biotin biosynthesis, pimeloyl-ACP/CoA => biotin (module M00123, complete in this genome):
1. Pimeloyl-[acyl-carrier protein] => 8-Amino-7-oxononanoate. Pimeloyl-[acyl-carrier protein] + L-Alanine <=> 8-Amino-7-oxononanoate + Acyl-carrier protein + CO2 (R10124, EC 2.3.1.47). Catalysed by 8-amino-7-oxononanoate synthase: bioF (CORN_1466).
2. New starting compound: Pimeloyl-CoA => 8-Amino-7-oxononanoate. Pimeloyl-CoA + L-Alanine <=> 8-Amino-7-oxononanoate + CoA + CO2 (R03210, EC 2.3.1.47). Catalysed by 8-amino-7-oxononanoate synthase: bioF.
3. 8-Amino-7-oxononanoate => 7,8-Diaminononanoate. S-Adenosyl-L-methionine + 8-Amino-7-oxononanoate <=> S-Adenosyl-4-methylthio-2-oxobutanoate + 7,8-Diaminononanoate (R03231, EC 2.6.1.62). Catalysed by adenosylmethionine---8-amino-7-oxononanoate aminotransferase: bioA (CORN_1468).
4. 7,8-Diaminononanoate => Dethiobiotin. ATP + 7,8-Diaminononanoate + CO2 <=> ADP + Orthophosphate + Dethiobiotin (R03182, EC 6.3.3.3). Catalysed by dethiobiotin synthetase: bioD (CORN_1469).
5. Dethiobiotin => Biotin. Dethiobiotin + Sulfur donor + 2 S-Adenosyl-L-methionine + 2 e- + 2 H+ <=> Biotin + 2 L-Methionine + 2 5'-Deoxyadenosine (R01078, EC 2.8.1.6). Catalysed by biotin synthase: bioB (CORN_0164).

Pimeloyl-ACP biosynthesis, BioC-BioH pathway, malonyl-ACP => pimeloyl-ACP (module M00572, partly present):
1. Malonyl-[acyl-carrier protein] => Malonyl-[acp] methyl ester. S-Adenosyl-L-methionine + Malonyl-[acyl-carrier protein] <=> S-Adenosyl-L-homocysteine + Malonyl-[acp] methyl ester (R09543, EC 2.1.1.197). Catalysed by malonyl-CoA O-methyltransferase: bioC (CORN_1464).
2. Malonyl-[acp] methyl ester => 3-Ketoglutaryl-[acp] methyl ester. Malonyl-[acp] methyl ester + Malonyl-[acyl-carrier protein] <=> 3-Ketoglutaryl-[acp] methyl ester + CO2 + Acyl-carrier protein (R10115, EC 2.3.1.179). Catalysed by 3-oxoacyl-[acyl-carrier-protein] synthase II: fabF (CORN_0295).
3. 3-Ketoglutaryl-[acp] methyl ester => 3-Hydroxyglutaryl-[acp] methyl ester. 3-Ketoglutaryl-[acp] methyl ester + NADPH + H+ <=> 3-Hydroxyglutaryl-[acp] methyl ester + NADP+ (R10116, EC 1.1.1.100). Catalysed by 3-oxoacyl-[acyl-carrier protein] reductase: fabG (CORN_0277).
4. 3-Hydroxyglutaryl-[acp] methyl ester => Enoylglutaryl-[acp] methyl ester. 3-Hydroxyglutaryl-[acp] methyl ester <=> Enoylglutaryl-[acp] methyl ester + H2O (R10117, EC 4.2.1.59). Catalysed by 3-hydroxyacyl-[acyl-carrier-protein] dehydratase: fabZ (CORN_1480).
5. Enoylglutaryl-[acp] methyl ester => Glutaryl-[acp] methyl ester. Reaction R10118. No gene is listed for this step.
6. Glutaryl-[acp] methyl ester => 3-Ketopimeloyl-[acp] methyl ester. Glutaryl-[acp] methyl ester + Malonyl-[acyl-carrier protein] <=> 3-Ketopimeloyl-[acp] methyl ester + CO2 + Acyl-carrier protein (R10119, EC 2.3.1.179). Catalysed by 3-oxoacyl-[acyl-carrier-protein] synthase II: fabF.
7. 3-Ketopimeloyl-[acp] methyl ester => 3-Hydroxypimeloyl-[acp] methyl ester. 3-Ketopimeloyl-[acp] methyl ester + NADPH + H+ <=> 3-Hydroxypimeloyl-[acp] methyl ester + NADP+ (R10120, EC 1.1.1.100). Catalysed by 3-oxoacyl-[acyl-carrier protein] reductase: fabG.
8. 3-Hydroxypimeloyl-[acp] methyl ester => Enoylpimeloyl-[acp] methyl ester. 3-Hydroxypimeloyl-[acp] methyl ester <=> Enoylpimeloyl-[acp] methyl ester + H2O (R10121, EC 4.2.1.59). Catalysed by 3-hydroxyacyl-[acyl-carrier-protein] dehydratase: fabZ.
9. Enoylpimeloyl-[acp] methyl ester => Pimeloyl-[acyl-carrier protein] methyl ester. Reaction R10122. No gene is listed for this step.
10. Pimeloyl-[acyl-carrier protein] methyl ester => Pimeloyl-[acyl-carrier protein]. Pimeloyl-[acyl-carrier protein] methyl ester + H2O <=> Pimeloyl-[acyl-carrier protein] + Methanol (R09725, EC 3.1.1.85). Catalysed by pimeloyl-[acyl-carrier protein] methyl ester esterase: CORN_1465.

Further reactions:
  8-Amino-7-(carboxyamino)nonanoate => Dethiobiotin. 8-Amino-7-(carboxyamino)nonanoate + ATP <=> Dethiobiotin + ADP + Orthophosphate (R12934, EC 6.3.3.3). Catalysed by dethiobiotin synthetase: bioD.
  Biotin => Biotinyl-5'-AMP. ATP + Biotin <=> Diphosphate + Biotinyl-5'-AMP (R01074, EC 6.3.4.15). Catalysed by BirA family transcriptional regulator, biotin operon repressor / biotin---[acetyl-CoA-carboxylase] ligase: birA (CORN_0189).
  Biotinyl-5'-AMP => Holo-[carboxylase]. Biotinyl-5'-AMP + Apo-[carboxylase] <=> AMP + Holo-[carboxylase] (R05145, EC 6.3.4.15). Catalysed by BirA family transcriptional regulator, biotin operon repressor / biotin---[acetyl-CoA-carboxylase] ligase: birA.

Modules complete in this genome:
  Biotin biosynthesis, pimeloyl-ACP/CoA => biotin (M00123)
